Protein translocation > peroxisome > importomer translocation system > receptor polyubiquitination system
Aegilops tauschii, MapMan bin assignment (PLAZA 5.0)

Identifier: 23.4.1.4
Parent bin: Protein translocation > peroxisome > importomer translocation system
Child terms with annotated genes: Protein translocation > peroxisome > importomer translocation system > receptor polyubiquitination system > component Pex2 (1)

Protein translocation > peroxisome > importomer translocation system > receptor polyubiquitination system > component Pex2 (1):
AET7Gv20758200
